Organism: Zea mays

Inferred computationally, by protein orthology, from the curated rice pathway; names of forms and residue numbers follow that pathway's proteins.

Steps in order:

Reaction 1: Mannokinase
Inputs: Man + ATP
Outputs: Man6P + ADP
Takes place in: cytosol
Catalysed by: Mannokinase, mannokinase activity (EC 2.7.1.7)
Where:
  Man = D-mannopyranose
  Man6P = D-mannopyranose 6-phosphate(2-)
  Mannokinase = any of Homologues of hexokinase 3 (LOC_OS01G71320), LOC100285932
  Homologues of hexokinase 3 (LOC_OS01G71320) = any of LOC103636300, LOC103650768
Leads to: step 2
Leads on, in another pathway, to: Conversion of M6P to M1P; Conversion of F6P to M6P

Reaction 2: mannose-6-phosphate->fructose-6-phosphate
Inputs: Man6P
Outputs: Fru(6)P
Takes place in: cytosol
Where:
  Fru(6)P = beta-D-fructofuranose 6-phosphate(2-)
Follows, from another pathway: Conversion of G6P to F6P

Participating genes (3): LOC100285932, LOC103636300, LOC103650768

These steps make up the pathway: Mannose degradation
Plant Reactome R-ZMA-1119595; GO: mannose catabolic process (GO:0019309)

Part of: Carbohydrate metabolism